Lipoprotein biosynthesis (N-acyl transfer) in Kutzneria kofuensis

Class: Protein modification. Proteins placed by automatic annotation (unreviewed entries).

Member: apolipoprotein N-acyltransferase (EC 2.3.1.269). Genes: lnt (BJ998_008893, A0A7W9KTF2)
  N-terminal S-1,2-diacyl-sn-glyceryl-L-cysteinyl-[lipoprotein] + a glycerophospholipid = N-acyl-S-1,2-diacyl-sn-glyceryl-L-cysteinyl-[lipoprotein] + a 2-acyl-sn-glycero-3-phospholipid + H(+) [RHEA:48228]
